# Vitamin B6 metabolism - Jeongeupia sp. HS-3
KEGG pathway jes00750
Organism: Jeongeupia sp. HS-3 (Prokaryotes > Bacteria > Betaproteobacteria > Jeongeupia)
Projected from a reference pathway through KEGG orthologs, so not all of it need apply to this organism.
Class: Metabolism > Metabolism of cofactors and vitamins

[Pyridoxal phosphate biosynthesis, erythrose-4P => pyridoxal-P (module M00124, partly present)]
(1) D-Erythrose 4-phosphate <=> 4-Phospho-D-erythronate. Reaction R01825. No gene is listed for this step.
(2) 4-Phospho-D-erythronate <=> 2-Oxo-3-hydroxy-4-phosphobutanoate. Reaction R04210. No gene is listed for this step.
(3) 2-Oxo-3-hydroxy-4-phosphobutanoate <=> O-Phospho-4-hydroxy-L-threonine. O-Phospho-4-hydroxy-L-threonine + 2-Oxoglutarate <=> 2-Oxo-3-hydroxy-4-phosphobutanoate + L-Glutamate (R05085, EC 2.6.1.52). Catalysed by phosphoserine aminotransferase: serC (JHS3_06680).
(4) O-Phospho-4-hydroxy-L-threonine => 2-Amino-3-oxo-4-phosphonooxybutyrate. O-Phospho-4-hydroxy-L-threonine + NAD+ <=> 2-Amino-3-oxo-4-phosphonooxybutyrate + NADH + H+ (R05681, EC 1.1.1.262). Catalysed by 4-hydroxythreonine-4-phosphate dehydrogenase: pdxA (JHS3_21330).
(5) 2-Amino-3-oxo-4-phosphonooxybutyrate => 3-Amino-2-oxopropyl phosphate. 2-Amino-3-oxo-4-phosphonooxybutyrate <=> 3-Amino-2-oxopropyl phosphate + CO2 (R07406, EC 1.1.1.262). Catalysed by 4-hydroxythreonine-4-phosphate dehydrogenase: pdxA.
(6) 3-Amino-2-oxopropyl phosphate => Pyridoxine phosphate. 3-Amino-2-oxopropyl phosphate + 1-Deoxy-D-xylulose 5-phosphate <=> Pyridoxine phosphate + Orthophosphate + 2 H2O (R05838, EC 2.6.99.2). Catalysed by pyridoxine 5-phosphate synthase: pdxJ (JHS3_07490).
(7) Pyridoxine phosphate => Pyridoxal phosphate. Reaction R00278. No gene is listed for this step.

[Further reactions]
O-Phospho-4-hydroxy-L-threonine => 4-Hydroxy-L-threonine. O-Phospho-4-hydroxy-L-threonine + H2O <=> 4-Hydroxy-L-threonine + Orthophosphate (R05086, EC 4.2.3.1). Catalysed by threonine synthase: thrC (JHS3_18050).
Pyridoxal => Pyridoxal phosphate. ATP + Pyridoxal <=> ADP + Pyridoxal phosphate (R00174, EC 2.7.1.35). Catalysed by pyridoxine kinase: pdxY (JHS3_28760).
Pyridoxine => Pyridoxine phosphate. ATP + Pyridoxine <=> ADP + Pyridoxine phosphate (R01909, EC 2.7.1.35). Catalysed by pyridoxine kinase: pdxY.
Pyridoxamine => Pyridoxamine phosphate. ATP + Pyridoxamine <=> ADP + Pyridoxamine phosphate (R02493, EC 2.7.1.35). Catalysed by pyridoxine kinase: pdxY.
